Pathway: Focal adhesion - Apteryx mantelli mantelli (North Island brown kiwi)
KEGG pathway aam04510
Organism: Apteryx mantelli mantelli (North Island brown kiwi) (Eukaryotes > Animals > Birds > Palaeognathae)
The steps and any description are KEGG's general ones. This genome's genes are matched to them by orthology.
Class: Cellular Processes > Cellular community - eukaryotes

Cell-matrix adhesions play essential roles in important biological processes including cell motility, cell proliferation, cell differentiation, regulation of gene expression and cell survival. At the cell-extracellular matrix contact points, specialized structures are formed and termed focal adhesions, where bundles of actin filaments are anchored to transmembrane receptors of the integrin family through a multi-molecular complex of junctional plaque proteins. Some of the constituents of focal adhesions participate in the structural link between membrane receptors and the actin cytoskeleton, while others are signalling molecules, including different protein kinases and phosphatases, their substrates, and various adapter proteins. Integrin signaling is dependent upon the non-receptor tyrosine kinase activities of the FAK and src proteins as well as the adaptor protein functions of FAK, src and Shc to initiate downstream signaling events. These signalling events culminate in reorganization of the actin cytoskeleton; a prerequisite for changes in cell shape and motility, and gene expression. Similar morphological alterations and modulation of gene expression are initiated by the binding of growth factors to their respective receptors, emphasizing the considerable crosstalk between adhesion- and growth factor-mediated signalling.

## Interactions and regulation (reference wiring, genes placed by orthology)
- Key: -> activation, -| inhibition, => induced expression, =| repressed expression, --- binding, -+- dissociation, ..> indirect effect, -/- lost interaction, ... state change.
- VWF group (VWF, THBS1, THBS2, THBS3, COMP, LAMC1, LAMB1, LAMA1, LAMA2, COL1A2, COL4A5, COL4A3, COL4A4, COL4A1, COL4A2, COL6A1, COL6A2, COL6A3, COL9A1, COL9A3, LAMA3, LAMA5, LAMA4, LAMB3, LAMB4, LAMC2, LAMC3, CHAD, RELN, SPP1, VTN, TNC, TNR, TNN, IBSP, 106487646 [COL1A], 106484126 [COL2A], 106482670 [COL4A], 106491159 [COL6A], 106496618 [COL9A], 106489385 [LAMB2], 106497245 [TN]) -> the complex of ITGB1 group (ITGB1, ITGB4, ITGB6, ITGB8, 106485378 [ITGB3], 106485578 [ITGB3], 106499039 [ITGB5], 106499040 [ITGB5]) + ITGA2 group (ITGA2, ITGA3, ITGA4, ITGA6, ITGAV, ITGA8, ITGA9, ITGA11, 106489819 [ITGA2])
- 106497553 [FLNB]/106497558 [FLNB] --- the complex of ITGB1 group + ITGA2 group
- ZYX --- ACTN1; ACTG1/106497766 [ACTB_G1]/106497948 [ACTB_G1]
- ACTN1 --- the complex of ITGB1 group + ITGA2 group
- EMP2 --- ITGB1 group
- ITGB1 group --- CAV1/CAV2/CAV3; PRKCA/PRKCB
- ITGB1 group -> 106493368 [SRC]; 106482268 [PTK2]
- CAV1/CAV2/CAV3 -> FYN
- FYN -> SHC2 group (SHC2, SHC3, SHC4, 106483710 [SHC1]) (phosphorylation)
- SHC2 group -> GRB2
- GRB2 -> SOS2/SOS1
- SOS2/SOS1 -> HRAS
- HRAS -> PIK3CA group (PIK3CA, PIK3CB, PIK3CD, PIK3R3, PIK3R2, PIK3R1); RAF1
- PIK3CA group is linked to ILK/106497742 [ILK], PDPK1, AKT1/AKT3/AKT2 and VAV2/VAV3/106487488 [VAV] via Phosphatidylinositol-3,4,5-trisphosphate
- PDPK1 phosphorylates AKT1/AKT3/AKT2
- AKT1/AKT3/AKT2 -| GSK3B (phosphorylation)
- GSK3B -| CTNNB1 (phosphorylation)
- CTNNB1 => CCND1/CCND2/CCND3
- ILK/106497742 [ILK] --- PXN
- ILK/106497742 [ILK] phosphorylates AKT1/AKT3/AKT2
- PXN --- the complex of ITGB1 group + ITGA2 group; VCL; PARVG/PARVB/PARVA
- PXN ..> ACTG1/106497766 [ACTB_G1]/106497948 [ACTB_G1]
- PARVG/PARVB/PARVA --- the complex of ITGB1 group + ITGA2 group; ILK/106497742 [ILK]; ACTG1/106497766 [ACTB_G1]/106497948 [ACTB_G1]
- VCL --- ACTN1; TLN2/TLN1; ACTG1/106497766 [ACTB_G1]/106497948 [ACTB_G1]
- TLN2/TLN1 --- the complex of ITGB1 group + ITGA2 group
- VAV2/VAV3/106487488 [VAV] -> RAC1 group (RAC1, RAC2, 106487128 [RAC3], 106487129 [RAC3])
- RAC1 group -> PAK1 group (PAK1, PAK2, PAK3, PAK5, PAK6)
- RAC1 group ..> MAPK9/MAPK10/MAPK8 (phosphorylation)
- RAC1 group -> ACTG1/106497766 [ACTB_G1]/106497948 [ACTB_G1] (indirect effect)
- PAK1 group phosphorylates RAF1 and MAP2K1
- PAK1 group -| MYLK4 group (MYLK4, MYLK3, MYLK2, MYLK, 106495651 [MYLK]) (phosphorylation)
- MYLK4 group -> MYL2 group (MYL2, MYL5, MYL9, MYL10, 106483926 [MYL7], 106482185 [MYL12], 106484601 [MYL12]) (phosphorylation)
- MYL2 group -> ACTG1/106497766 [ACTB_G1]/106497948 [ACTB_G1]
- RAF1 phosphorylates MAP2K1
- MAP2K1 phosphorylates MAPK1
- MAPK1 phosphorylates BCL2
- MAPK9/MAPK10/MAPK8 phosphorylates JUN
- JUN => CCND1/CCND2/CCND3
- PRKCA/PRKCB -> 106482268 [PTK2] (phosphorylation)
- 106482268 [PTK2] -> PIK3CA group; GRB2
- 106482268 [PTK2] phosphorylates 106493368 [SRC], RASGRF1 and BCAR1
- 106482268 [PTK2] -> SHC2 group; PXN (phosphorylation)
- 106482268 [PTK2] ..> CAPN2
- RASGRF1 -> RHOA
- RHOA -> DIAPH1; ROCK1/ROCK2; PIP5K1B/PIP5K1A/PIP5K1C
- ROCK1/ROCK2 phosphorylates MYL2 group
- ROCK1/ROCK2 -| PPP1CB group (PPP1CB, PPP1CC, PPP1R12A, PPP1R12B, 106495808 [PPP1C]) (phosphorylation)
- PPP1CB group -| MYL2 group (dephosphorylation)
- DIAPH1 ..> ACTG1/106497766 [ACTB_G1]/106497948 [ACTB_G1]
- PIP5K1B/PIP5K1A/PIP5K1C is linked to VCL and ACTG1/106497766 [ACTB_G1]/106497948 [ACTB_G1] via 1-Phosphatidyl-D-myo-inositol 4,5-bisphosphate
- 106493368 [SRC] phosphorylates ARHGAP35/ARHGAP5
- ARHGAP35/ARHGAP5 -| RHOA
- CAPN2 -| TLN2/TLN1
- BCAR1 -> CRKL/CRK
- CRKL/CRK -> 106486689 [DOCK1]; RAPGEF1; PXN
- RAPGEF1 -> RAP1A/RAP1B
- RAP1A/RAP1B -> MAPK9/MAPK10/MAPK8; BRAF
- BRAF phosphorylates MAP2K1
- 106486689 [DOCK1] -> RAC1 group
- PTEN -| 106482268 [PTK2] (dephosphorylation)
- PTEN -| Phosphatidylinositol-3,4,5-trisphosphate (dephosphorylation)
- Phosphatidylinositol-3,4,5-trisphosphate -> ILK/106497742 [ILK]; PDPK1; AKT1/AKT3/AKT2
- CDC42 -> PAK1 group
- CDC42 -> ACTG1/106497766 [ACTB_G1]/106497948 [ACTB_G1]; RAC1 group (indirect effect)
- EGF group (EGF, PDGFB, VEGFA, VEGFC, VEGFD, PDGFC, PDGFD, IGF1, HGF, 106488478 [PDGFB], 106482869 [PGF], 106483053 [PGF]) -> EGFR group (EGFR, PDGFRA, ERBB2, IGF1R, PDGFRB, FLT1, FLT4, MET, 106489849 [FLT1], 106490175 [KDR])
- EGFR group -> SHC2 group; 106482268 [PTK2]; PIK3CA group
- EMP1 --- EGFR group

## Genes
- MYLK4 (106482002): myosin light chain kinase family member 4 [K00907; EC 2.7.11.18]
- 106482185: myosin regulatory light chain 2, smooth muscle minor isoform-like [K12757]
- PIK3CA (106482245): phosphatidylinositol-4,5-bisphosphate 3-kinase catalytic subunit alpha [K00922; EC 2.7.1.153]
- 106482268: focal adhesion kinase 1 [K05725; EC 2.7.10.2]
- COL6A1 (106482282): collagen type VI alpha 1 chain [K06238]
- COL6A2 (106482286): collagen type VI alpha 2 chain [K06238]
- MYL5 (106482513): myosin light chain 5 [K12753]
- EMP2 (106482614): epithelial membrane protein 2 [K26256]
- COL4A5 (106482661): collagen type IV alpha 5 chain [K06237]
- 106482670: collagen alpha-6(IV) chain-like [K06237]
- CAPN2 (106482724): calpain 2 [K03853; EC 3.4.22.53]
- THBS1 (106482797): thrombospondin 1 [K16857]
- ARHGAP5 (106482831): Rho GTPase activating protein 5 [K13709]
- 106482869: snake venom vascular endothelial growth factor toxin HF-like [K16859]
- BCL2 (106482986): BCL2, apoptosis regulator [K02161]
- AKT1 (106482997): AKT serine/threonine kinase 1 [K04456; EC 2.7.11.1]
- 106483053: placenta growth factor-like [K16859]
- MYLK3 (106483357): myosin light chain kinase 3 [K00907; EC 2.7.11.18]
- COL1A2 (106483393): collagen type I alpha 2 chain [K06236]
- ITGB8 (106483431): integrin subunit beta 8 [K06591]
- ITGA8 (106483498): integrin subunit alpha 8 [K06584]
- 106483710: SHC-transforming protein 1-like [K06279]
- 106483926: myosin regulatory light chain 2, atrial isoform-like [K12754]
- CCND3 (106483949): cyclin D3 [K10152]
- VEGFC (106484003): vascular endothelial growth factor C [K05449]
- 106484126: collagen alpha-1(II) chain-like [K19719]
- VTN (106484310): vitronectin [K06251]
- COL6A3 (106484387): collagen type VI alpha 3 chain [K06238]
- PIP5K1B (106484414): phosphatidylinositol-4-phosphate 5-kinase type 1 beta [K00889; EC 2.7.1.68]
- VAV2 (106484477): vav guanine nucleotide exchange factor 2 [K05730]
- LAMA1 (106484524): laminin subunit alpha 1 [K05637]
- 106484601: myosin regulatory light chain 2, smooth muscle minor isoform [K12757]
- ROCK1 (106484740): Rho associated coiled-coil containing protein kinase 1 [K04514; EC 2.7.11.39]
- PIP5K1A (106484829): phosphatidylinositol-4-phosphate 5-kinase type 1 alpha [K00889; EC 2.7.1.68]
- PIP5K1C (106484848): phosphatidylinositol-4-phosphate 5-kinase type 1 gamma [K00889; EC 2.7.1.68]
- LAMA3 (106484867): laminin subunit alpha 3 [K06240]
- RELN (106485255): reelin [K06249; EC 3.4.21.-]
- RAP1A (106485263): RAP1A, member of RAS oncogene family [K04353]
- IGF1R (106485327): insulin like growth factor 1 receptor [K05087; EC 2.7.10.1]
- 106485378: integrin beta-3-like [K06493]
- VEGFA (106485436): vascular endothelial growth factor A [K05448]
- PPP1CB (106485498): protein phosphatase 1 catalytic subunit beta [K06269; EC 3.1.3.16]
- AKT3 (106485509): AKT serine/threonine kinase 3 [K04456; EC 2.7.11.1]
- 106485578: integrin beta-3-like [K06493]
- HGF (106485602): hepatocyte growth factor [K05460]
- ITGB4 (106485674): integrin subunit beta 4 [K06525]
- GRB2 (106485676): growth factor receptor bound protein 2 [K04364]
- COL4A3 (106485842): collagen type IV alpha 3 chain [K06237]
- COL4A4 (106485911): collagen type IV alpha 4 chain [K06237]
- PIK3R3 (106485939): phosphoinositide-3-kinase regulatory subunit 3 [K02649]
- PDPK1 (106486128): 3-phosphoinositide dependent protein kinase 1 [K06276; EC 2.7.11.1]
- ERBB2 (106486153): erb-b2 receptor tyrosine kinase 2 [K05083; EC 2.7.10.1]
- PRKCB (106486190): protein kinase C beta [K19662; EC 2.7.11.13]
- CRKL (106486247): CRK like proto-oncogene, adaptor protein [K04438]
- PXN (106486265): paxillin [K05760]
- SHC2 (106486386): SHC adaptor protein 2 [K17447]
- 106486689: dedicator of cytokinesis protein 1-like [K13708]
- PAK6 (106486712): p21 (RAC1) activated kinase 6 [K05735; EC 2.7.11.1]
- MAPK1 (106486864): mitogen-activated protein kinase 1 [K04371; EC 2.7.11.24]
- RASGRF1 (106487036): Ras protein specific guanine nucleotide releasing factor 1 [K04349]
- 106487128: ras-related C3 botulinum toxin substrate 3-like [K07861]
- 106487129: ras-related C3 botulinum toxin substrate 3 [K07861]
- THBS2 (106487359): thrombospondin 2 [K04659]
- 106487488: proto-oncogene vav-like [K05730]
- XIAP (106487581): X-linked inhibitor of apoptosis [K04725; EC 2.3.2.27]
- 106487646: collagen alpha-1(I) chain [K06236]
- MAP2K1 (106487663): mitogen-activated protein kinase kinase 1 [K04368; EC 2.7.12.2]
- CRK (106487715): CRK proto-oncogene, adaptor protein [K04438]
- LAMB4 (106487734): laminin subunit beta 4 [K06245]
- LAMB1 (106487735): laminin subunit beta 1 [K05636]
- ARHGAP35 (106488006): Rho GTPase activating protein 35 [K05732]
- DIAPH1 (106488058): diaphanous related formin 1 [K05740]
- CAV2 (106488129): caveolin 2 [K12958]
- RAC2 (106488354): ras-related C3 botulinum toxin substrate 2 (rho family, small GTP binding protein Rac2) [K07860]
- IGF1 (106488383): insulin like growth factor 1 [K05459]
- PARVG (106488418): parvin gamma [K06275]
- PDGFB (106488469): platelet derived growth factor subunit B [K17386]
- 106488478: platelet-derived growth factor subunit B-like [K17386]
- PPP1R12A (106488611): protein phosphatase 1 regulatory subunit 12A [K06270]
- RAP1B (106488632): RAP1B, member of RAS oncogene family [K07836]
- VWF (106488669): von Willebrand factor [K03900]
- MET (106488808): MET proto-oncogene, receptor tyrosine kinase [K05099; EC 2.7.10.1]
- PARVB (106488813): parvin beta [K06275]
- RAF1 (106488826): Raf-1 proto-oncogene, serine/threonine kinase [K04366; EC 2.7.11.1]
- BRAF (106488842): B-Raf proto-oncogene, serine/threonine kinase [K04365; EC 2.7.11.1]
- EMP1 (106488902): epithelial membrane protein 1 [K26255]
- CAV1 (106488973): caveolin 1 [K06278]
- ITGA9 (106489001): integrin subunit alpha 9 [K06585]
- 106489385: laminin subunit beta-2-like [K06243]
- CCND2 (106489562): cyclin D2 [K10151]
- LAMA4 (106489675): laminin subunit alpha 4 [K06241]
- FYN (106489691): FYN proto-oncogene, Src family tyrosine kinase [K05703; EC 2.7.10.2]
- 106489819: integrin alpha-2-like [K06481]
- 106489849: vascular endothelial growth factor receptor kdr-like [K05096; EC 2.7.10.1]
- ITGB1 (106489947): integrin subunit beta 1 [K05719]
- BCAR1 (106490061): BCAR1, Cas family scaffolding protein [K05726]
- PDGFRA (106490172): platelet derived growth factor receptor alpha [K04363; EC 2.7.10.1]
- 106490175: vascular endothelial growth factor receptor 2 [K05098; EC 2.7.10.1]
- LAMC3 (106490315): laminin subunit gamma 3 [K06247]
- RAPGEF1 (106490324): Rap guanine nucleotide exchange factor 1 [K06277]
- PAK5 (106490395): p21 (RAC1) activated kinase 5 [K05736; EC 2.7.11.1]
- LAMB3 (106490981): laminin subunit beta 3 [K06244]
- RHOA (106491145): ras homolog family member A [K04513]
- 106491159: collagen alpha-4(VI) chain-like [K06238]
- CTNNB1 (106491208): catenin beta 1 [K02105]
- RAC1 (106491345): ras-related C3 botulinum toxin substrate 1 (rho family, small GTP binding protein Rac1) [K04392]
- ACTG1 (106491504): actin gamma 1 [K05692]
- VEGFD (106491870): vascular endothelial growth factor D [K05449]
- PDGFC (106491877): platelet derived growth factor C [K05450]
- EGF (106491937): epidermal growth factor [K04357]
- ITGA11 (106492271): integrin subunit alpha 11 [K06587]
- COL9A1 (106492535): collagen type IX alpha 1 chain [K08131]
- PAK2 (106492613): p21 (RAC1) activated kinase 2 [K04410; EC 2.7.11.1]
- ITGA3 (106492755): integrin subunit alpha 3 [K06482]
- LAMA5 (106492782): laminin subunit alpha 5 [K06240]
- PRKCA (106493092): protein kinase C alpha [K02677; EC 2.7.11.13]
- 106493368: proto-oncogene tyrosine-protein kinase Src [K05704; EC 2.7.10.2]
- PDGFRB (106493441): platelet derived growth factor receptor beta [K05089; EC 2.7.10.1]
- MAPK9 (106493457): mitogen-activated protein kinase 9 [K04440; EC 2.7.11.24]
- FLT4 (106493463): fms related tyrosine kinase 4 [K05097; EC 2.7.10.1]
- COL9A3 (106493499): collagen type IX alpha 3 chain [K08131]
- TNC (106493704): tenascin C [K06252]
- AKT2 (106493726): AKT serine/threonine kinase 2 [K04456; EC 2.7.11.1]
- COL4A1 (106493997): collagen type IV alpha 1 chain [K06237]
- COL4A2 (106493998): collagen type IV alpha 2 chain [K06237]
- THBS3 (106494326): thrombospondin 3 [K04659]
- JUN (106494500): Jun proto-oncogene, AP-1 transcription factor subunit [K04448]
- ROCK2 (106494758): Rho associated coiled-coil containing protein kinase 2 [K17388; EC 2.7.11.39]
- PAK3 (106494786): p21 (RAC1) activated kinase 3 [K05733; EC 2.7.11.1]
- CAV3 (106494828): caveolin 3 [K12959]
- HRAS (106494862): HRas proto-oncogene, GTPase [K02833]
- SOS2 (106495130): SOS Ras/Rho guanine nucleotide exchange factor 2 [K03099]
- EGFR (106495273): epidermal growth factor receptor [K04361; EC 2.7.10.1]
- PTEN (106495308): phosphatase and tensin homolog [K01110; EC 3.1.3.16, 3.1.3.48, 3.1.3.67]
- PAK1 (106495371): p21 (RAC1) activated kinase 1 [K04409; EC 2.7.11.1]
- SHC3 (106495478): SHC adaptor protein 3 [K17448]
- PDGFD (106495523): platelet derived growth factor D [K05450]
- BIRC2 (106495530): baculoviral IAP repeat containing 2 [K16060]
- PIK3R2 (106495610): phosphoinositide-3-kinase regulatory subunit 2 [K02649]
- 106495651: myosin light chain kinase, smooth muscle-like [K00907; EC 2.7.11.18]
- MYL2 (106495672): myosin light chain 2 [K10351]
- PPP1CC (106495691): protein phosphatase 1 catalytic subunit gamma [K06269; EC 3.1.3.16]
- TNR (106495744): tenascin R [K06252]
- LAMC1 (106495749): laminin subunit gamma 1 [K05635]
- LAMC2 (106495750): laminin subunit gamma 2 [K06246]
- TNN (106495761): tenascin N [K06252]
- 106495808: serine/threonine-protein phosphatase alpha-3 isoform-like [K06269; EC 3.1.3.16]
- PIK3CB (106496183): phosphatidylinositol-4,5-bisphosphate 3-kinase catalytic subunit beta [K00922; EC 2.7.1.153]
- TLN2 (106496464): talin 2 [K06271]
- SHC4 (106496580): SHC adaptor protein 4 [K17449]
- 106496618: collagen alpha-2(IX) chain-like [K08131]
- IBSP (106496653): integrin binding sialoprotein [K06253]
- MAPK10 (106496655): mitogen-activated protein kinase 10 [K04440; EC 2.7.11.24]
- SPP1 (106496659): secreted phosphoprotein 1 [K06250]
- COMP (106496803): cartilage oligomeric matrix protein [K04659]
- PARVA (106497023): parvin alpha [K06275]
- 106497245: tenascin-X-like [K06252]
- GSK3B (106497256): glycogen synthase kinase 3 beta [K03083; EC 2.7.11.26]
- ZYX (106497257): zyxin [K06273]
- MYL10 (106497327): myosin light chain 10 [K12756]
- MYLK2 (106497378): myosin light chain kinase 2 [K00907; EC 2.7.11.18]
- 106497553: filamin-B [K27392]
- 106497558: filamin-B [K27392]
- 106497742: integrin-linked protein kinase-like [K06272; EC 2.7.11.1]
- ILK (106497745): integrin linked kinase [K06272; EC 2.7.11.1]
- 106497766: actin, cytoplasmic type 5 [K05692]
- MAPK8 (106497812): mitogen-activated protein kinase 8 [K04440; EC 2.7.11.24]
- 106497948: actin, cytoplasmic 1 [K05692]
- LAMA2 (106497996): laminin subunit alpha 2 [K05637]
- CCND1 (106498229): cyclin D1 [K04503]
- ACTN1 (106498254): actinin alpha 1 [K05699]
- CDC42 (106498596): cell division cycle 42 [K04393]
- VCL (106498898): vinculin [K05700]
- 106499039: integrin beta-5-like [K06588]
- 106499040: integrin beta-5-like [K06588]
- ITGA4 (106499121): integrin subunit alpha 4 [K06483]
- ITGAV (106499128): integrin subunit alpha V [K06487]
- ITGB6 (106499136): integrin subunit beta 6 [K06589]
- PIK3CD (106499152): phosphatidylinositol-4,5-bisphosphate 3-kinase catalytic subunit delta [K00922; EC 2.7.1.153]
- MYLK (106499178): myosin light chain kinase [K00907; EC 2.7.11.18]
- ITGA6 (106499243): integrin subunit alpha 6 [K06485]
- PIK3R1 (106499441): phosphoinositide-3-kinase regulatory subunit 1 [K02649]
- VAV3 (106499519): vav guanine nucleotide exchange factor 3 [K05730]
- TLN1 (106499531): talin 1 [K06271]
- SOS1 (106499697): SOS Ras/Rac guanine nucleotide exchange factor 1 [K03099]
- MYL9 (106499912): myosin light chain 9 [K12755]
- ITGA2 (106499982): integrin subunit alpha 2 [K06481]
- CHAD (106500045): chondroadherin [K06248]
- PPP1R12B (106500257): protein phosphatase 1 regulatory subunit 12B [K12329]
- FLT1 (106500427): fms related tyrosine kinase 1 [K05096; EC 2.7.10.1]

## Compounds on the reference map, across all species
1-Phosphatidyl-D-myo-inositol 4,5-bisphosphate; Phosphatidylinositol-3,4,5-trisphosphate

## Related pathways
- MAPK signaling pathway; Cytokine-cytokine receptor interaction; Phosphatidylinositol signaling system; Cell cycle; Wnt signaling pathway; ECM-receptor interaction; Regulation of actin cytoskeleton
